Thiamine metabolism - Bombyx mori (domestic silkworm)
KEGG pathway bmor00730
Organism: Bombyx mori (domestic silkworm) (Eukaryotes > Animals > Insects > Lepidoptera)
Derived from the reference map by orthology, which does not show that the pathway is active here.
Class: Metabolism > Metabolism of cofactors and vitamins

Reactions
- Thiamin monophosphate => Thiamine. Thiamin monophosphate + H2O <=> Thiamine + Orthophosphate (R02135, EC 3.1.3.1, 3.1.3.2). Catalysed by alkaline phosphatase: 101747022, 101742146, 101737199, 101743834, Alps (692396), Alpm (693074), 101735490; low molecular weight phosphotyrosine protein phosphatase: 692857.
- Thiamine => Thiamin diphosphate. ATP + Thiamine <=> AMP + Thiamin diphosphate (R00619, EC 2.7.6.2). Catalysed by thiamine pyrophosphokinase: 101745539.
- Thiamin diphosphate => Thiamin monophosphate. Thiamin diphosphate + H2O <=> Thiamin monophosphate + Orthophosphate (R00615, EC 3.6.1.15). Catalysed by nucleoside-triphosphatase: 693091.
- Thiamin diphosphate => Thiamin triphosphate. Thiamin diphosphate + ADP <=> Thiamin triphosphate + AMP (R11319, EC 2.7.4.3). Catalysed by adenylate kinase: 101738098, 101735797, Ak2 (100329147), Ak1 (101736367).
- [Enzyme]-cysteine + L-Cysteine => [Enzyme]-S-sulfanylcysteine. [Enzyme]-cysteine + L-Cysteine <=> [Enzyme]-S-sulfanylcysteine + L-Alanine (R07460, EC 2.8.1.7). Catalysed by cysteine desulfurase: Nfs1 (101742614).
